# Pyrimidine metabolism - Luteolibacter sp. LG18
KEGG pathway lui00240
Organism: Luteolibacter sp. LG18 (Prokaryotes > Bacteria > Verrucomicrobiota > Luteolibacter)
Derived from the reference map by orthology, which does not show that the pathway is active here.
Class: Metabolism > Nucleotide metabolism

Pyrimidine ribonucleotide biosynthesis, UMP => UDP/UTP,CDP/CTP (module M00052, complete in this genome):
1. UMP <=> UDP. ATP + UMP <=> ADP + UDP (R00158, EC 2.7.4.22). Catalysed by uridylate kinase: pyrH (llg_33690).
2. UDP <=> UTP. ATP + UDP <=> ADP + UTP (R00156, EC 2.7.4.6). Catalysed by nucleoside-diphosphate kinase: ndk (llg_21440).
3. UTP => CTP. ATP + UTP + Ammonia <=> ADP + Orthophosphate + CTP (R00571, EC 6.3.4.2). Catalysed by CTP synthase: pyrG (llg_21970). Alternatively: ATP + UTP + L-Glutamine + H2O <=> ADP + Orthophosphate + CTP + L-Glutamate (R00573, EC 6.3.4.2). Catalysed by CTP synthase: pyrG.
4. CTP <=> CDP. ATP + CDP <=> ADP + CTP (R00570, EC 2.7.4.6). Catalysed by nucleoside-diphosphate kinase: ndk.

Deoxyribonucleotide biosynthesis, ADP/GDP/CDP/UDP => dATP/dGTP/dCTP/dUTP (module M00053, complete in this genome):
1. ADP => dADP. dADP + Thioredoxin disulfide + H2O <=> Thioredoxin + ADP (R02017, EC 1.17.4.1). Catalysed by ribonucleoside-diphosphate reductase alpha chain: nrdA (llg_05480); ribonucleoside-diphosphate reductase beta chain: llg_05460.
2. dADP => dATP. ATP + dADP <=> ADP + dATP (R01137, EC 2.7.4.6). Catalysed by nucleoside-diphosphate kinase: ndk.
3. New starting compound: GDP => dGDP. dGDP + Thioredoxin disulfide + H2O <=> GDP + Thioredoxin (R02019, EC 1.17.4.1). Catalysed by ribonucleoside-diphosphate reductase alpha chain: nrdA; ribonucleoside-diphosphate reductase beta chain: llg_05460.
4. dGDP => dGTP. ATP + dGDP <=> ADP + dGTP (R01857, EC 2.7.4.6). Catalysed by nucleoside-diphosphate kinase: ndk.
5. New starting compound: CDP => dCDP. dCDP + Thioredoxin disulfide + H2O <=> Thioredoxin + CDP (R02024, EC 1.17.4.1). Catalysed by ribonucleoside-diphosphate reductase alpha chain: nrdA; ribonucleoside-diphosphate reductase beta chain: llg_05460.
6. dCDP <=> dCTP. ATP + dCDP <=> ADP + dCTP (R02326, EC 2.7.4.6). Catalysed by nucleoside-diphosphate kinase: ndk.
7. New starting compound: UDP => dUDP. dUDP + Thioredoxin disulfide + H2O <=> Thioredoxin + UDP (R02018, EC 1.17.4.1). Catalysed by ribonucleoside-diphosphate reductase alpha chain: nrdA; ribonucleoside-diphosphate reductase beta chain: llg_05460.
8. dUDP <=> dUTP. ATP + dUDP <=> ADP + dUTP (R02331, EC 2.7.4.6). Catalysed by nucleoside-diphosphate kinase: ndk.

De novo pyrimidine biosynthesis, glutamine (+ PRPP) => UMP (module M00051, partly present):
1. L-Glutamine => Carbamoyl phosphate. 2 ATP + L-Glutamine + HCO3- + H2O <=> 2 ADP + Orthophosphate + L-Glutamate + Carbamoyl phosphate (R00575, EC 6.3.5.5). Catalysed by carbamoyl-phosphate synthase large subunit: carB (llg_12640); carbamoyl-phosphate synthase small subunit: carA (llg_34790).
2. Carbamoyl phosphate => N-Carbamoyl-L-aspartate. Carbamoyl phosphate + L-Aspartate <=> Orthophosphate + N-Carbamoyl-L-aspartate (R01397, EC 2.1.3.2). Catalysed by aspartate carbamoyltransferase catalytic subunit: pyrB (llg_01570).
3. N-Carbamoyl-L-aspartate <=> (S)-Dihydroorotate. (S)-Dihydroorotate + H2O <=> N-Carbamoyl-L-aspartate (R01993, EC 3.5.2.3). Catalysed by dihydroorotase: llg_01560.
4. (S)-Dihydroorotate <=> Orotate. (S)-Dihydroorotate + Quinone <=> Orotate + Hydroquinone (R01868, EC 1.3.5.2). Catalysed by dihydroorotate dehydrogenase: pyrD (llg_21280).
5. Orotate + 5-Phospho-alpha-D-ribose 1-diphosphate <=> Orotidine 5'-phosphate. Orotidine 5'-phosphate + Diphosphate <=> Orotate + 5-Phospho-alpha-D-ribose 1-diphosphate (R01870, EC 2.4.2.10). Catalysed by orotate phosphoribosyltransferase: pyrE (llg_13260).
6. Orotidine 5'-phosphate => UMP. Orotidine 5'-phosphate <=> UMP + CO2 (R00965, EC 4.1.1.23). Catalysed by orotidine-5'-phosphate decarboxylase: pyrF (llg_35210).

Pyrimidine deoxyribonucleotide biosynthesis, UDP => dTTP (module M00938, partly present):
1. UDP => dUDP. Reaction R02018 (nrdA, llg_05460), as in step 7 of module M00053.
2. dUDP <=> dUTP. Reaction R02331 (ndk), as in step 8 of module M00053.
3. dUTP => dUMP. Reaction R02100. No gene is listed for this step.
4. dUMP => dTMP. dUMP + 5,10-Methylenetetrahydrofolate <=> Dihydrofolate + dTMP (R02101, EC 2.1.1.45). Catalysed by thymidylate synthase: thyA (llg_25270).
5. dTMP => dTDP. Reaction R02094. No gene is listed for this step.
6. dTDP <=> dTTP. ATP + dTDP <=> ADP + dTTP (R02093, EC 2.7.4.6). Catalysed by nucleoside-diphosphate kinase: ndk.

Further reactions:
- Uracil => UMP. UMP + Diphosphate <=> Uracil + 5-Phospho-alpha-D-ribose 1-diphosphate (R00966, EC 2.4.2.9). Catalysed by pyrimidine operon attenuation protein / uracil phosphoribosyltransferase: pyrR (llg_01590).
- UMP => Uridine. UMP + H2O <=> Uridine + Orthophosphate (R00963, EC 3.1.3.5). Catalysed by 5'-nucleotidase: nagD (llg_11440).
- Uridine <=> Uracil. Uridine + Orthophosphate <=> Uracil + alpha-D-Ribose 1-phosphate (R01876, EC 2.4.2.2). Catalysed by purine/pyrimidine-nucleoside phosphorylase: llg_18630.
- dUMP => Deoxyuridine. dUMP + H2O <=> Deoxyuridine + Orthophosphate (R02102, EC 3.1.3.5). Catalysed by 5'-nucleotidase: nagD.
- dTMP => Thymidine. dTMP + H2O <=> Thymidine + Orthophosphate (R01569, EC 3.1.3.5). Catalysed by 5'-nucleotidase: nagD.
- Thymidine <=> Thymine + 2-Deoxy-D-ribose 1-phosphate. Thymidine + Orthophosphate <=> Thymine + 2-Deoxy-D-ribose 1-phosphate (R01570, EC 2.4.2.2). Catalysed by purine/pyrimidine-nucleoside phosphorylase: llg_18630.
- dTTP => dTMP. dTTP + H2O <=> dTMP + Diphosphate (R11323, EC 3.6.1.9, 3.6.1.-). Catalysed by nucleoside triphosphate diphosphatase: llg_11370; nucleoside triphosphate pyrophosphatase: llg_01930.
- UTP => UMP. UTP + H2O <=> UMP + Diphosphate (R00662, EC 3.6.1.9, 3.6.1.-). Catalysed by nucleoside triphosphate diphosphatase: llg_11370; nucleoside triphosphate pyrophosphatase: llg_01930.
- CTP => CMP. CTP + H2O <=> CMP + Diphosphate (R00515, EC 3.6.1.9, 3.6.1.-). Catalysed by nucleoside triphosphate diphosphatase: llg_11370; nucleoside triphosphate pyrophosphatase: llg_01930.
- Cytosine <=> Cytidine. Cytidine + Orthophosphate <=> Cytosine + alpha-D-Ribose 1-phosphate (R02296, EC 2.4.2.2). Catalysed by purine/pyrimidine-nucleoside phosphorylase: llg_18630.
- CMP => Cytidine. CMP + H2O <=> Cytidine + Orthophosphate (R00511, EC 3.1.3.5). Catalysed by 5'-nucleotidase: nagD.
- CMP <=> CDP. ATP + CMP <=> ADP + CDP (R00512, EC 2.7.4.25). Catalysed by CMP/dCMP kinase: cmk (llg_37760).
- dCMP => dUMP. dCMP + H2O <=> dUMP + Ammonia (R01663, EC 3.5.4.12). Catalysed by dCMP deaminase: llg_24260.
- dCMP => Deoxycytidine. dCMP + H2O <=> Deoxycytidine + Orthophosphate (R01664, EC 3.1.3.5). Catalysed by 5'-nucleotidase: nagD.
- dCMP <=> dCDP. ATP + dCMP <=> ADP + dCDP (R01665, EC 2.7.4.25). Catalysed by CMP/dCMP kinase: cmk.
- 2'-Deoxy-5-hydroxymethylcytidine-5'-diphosphate => 2'-Deoxy-5-hydroxymethylcytidine-5'-triphosphate. 2'-Deoxy-5-hydroxymethylcytidine-5'-diphosphate + ATP <=> 2'-Deoxy-5-hydroxymethylcytidine-5'-triphosphate + ADP (R00139, EC 2.7.4.6). Catalysed by nucleoside-diphosphate kinase: ndk.
- 2',3'-Cyclic UMP => 3'-UMP. 2',3'-Cyclic UMP + H2O <=> 3'-UMP (R03538, EC 3.1.4.16). Catalysed by 2',3'-cyclic-nucleotide 2'-phosphodiesterase: llg_03780.
- 2',3'-Cyclic CMP => 3'-CMP. 2',3'-Cyclic CMP + H2O <=> 3'-CMP (R03929, EC 3.1.4.16). Catalysed by 2',3'-cyclic-nucleotide 2'-phosphodiesterase: llg_03780.

Modules complete in this genome:
- Pyrimidine ribonucleotide biosynthesis, UMP => UDP/UTP,CDP/CTP (M00052)
- Deoxyribonucleotide biosynthesis, ADP/GDP/CDP/UDP => dATP/dGTP/dCTP/dUTP (M00053)
